NAD(+) biosynthesis in Croceibacterium xixiisoli

Class: Cofactor biosynthesis. Proteins placed by automatic annotation (unreviewed entries).

Sub-pathway: iminoaspartate from L-aspartate (oxidase route)
Step 1 of 1: L-aspartate oxidase (EC 1.4.3.16). Genes: nadB (GRI97_01770, A0A6I4TNR4)
  L-aspartate + O2 = iminosuccinate + H2O2 [RHEA:25876]

Sub-pathway: nicotinate D-ribonucleotide from nicotinate
Step 1 of 1: nicotinate phosphoribosyltransferase (EC 6.3.4.21). Genes: pncB (GRI97_06285, A0A6I4TRU9)
  5-phospho-alpha-D-ribose 1-diphosphate + nicotinate + ATP + H2O = nicotinate beta-D-ribonucleotide + ADP + phosphate + diphosphate [RHEA:36163]

Sub-pathway: quinolinate from iminoaspartate
Step 1 of 1: quinolinate synthase (EC 2.5.1.72). Genes: nadA (GRI97_03475, A0A6I4TU03)
  iminosuccinate + dihydroxyacetone phosphate = quinolinate + phosphate + 2 H2O + H(+) [RHEA:25888]

Sub-pathway: nicotinate D-ribonucleotide from quinolinate
Step 1 of 1: nicotinate-nucleotide diphosphorylase (carboxylating) (EC 2.4.2.19). Genes: nadC (GRI97_00840, A0A6I4TT41)
  nicotinate beta-D-ribonucleotide + CO2 + diphosphate = quinolinate + 5-phospho-alpha-D-ribose 1-diphosphate + 2 H(+) [RHEA:12733]

Sub-pathway: deamido-NAD(+) from nicotinate D-ribonucleotide
Step 1 of 1: nicotinate-nucleotide adenylyltransferase (EC 2.7.7.18). Genes: nadD (GRI97_00155, A0A6I4TR69)
  nicotinate beta-D-ribonucleotide + ATP + H(+) = deamido-NAD(+) + diphosphate [RHEA:22860]

Sub-pathway: NAD(+) from deamido-NAD(+) (L-Gln route)
Step 1 of 1: NAD(+) synthase (glutamine-hydrolyzing) (EC 6.3.5.1). Genes: nadE (GRI97_07760, A0A6I4TUI6)
  deamido-NAD(+) + L-glutamine + ATP + H2O = L-glutamate + AMP + diphosphate + NAD(+) + H(+) [RHEA:24384]
